Photosynthesis > photophosphorylation > Cytb6/f to PS-I electron carriers
Solanum lycopersicum, MapMan bin assignment (PLAZA 5.0)

Identifier: 1.1.3
Parent bin: Photosynthesis > photophosphorylation
Child terms with annotated genes: Photosynthesis > photophosphorylation > Cytb6/f to PS-I electron carriers > plastocyanin copper-protein (PetE) (1); Photosynthesis > photophosphorylation > Cytb6/f to PS-I electron carriers > cytochrome hemoprotein (Cytc6a) (1)

Photosynthesis > photophosphorylation > Cytb6/f to PS-I electron carriers > plastocyanin copper-protein (PetE) (1):
- PETE (plastocyanin, chloroplastic)

Photosynthesis > photophosphorylation > Cytb6/f to PS-I electron carriers > cytochrome hemoprotein (Cytc6a) (1):
LOC101255756
